1-deoxy-D-xylulose 5-phosphate biosynthesis in Desulfamplus magnetovallimortis

Class: Metabolic intermediate biosynthesis. Proteins placed by automatic annotation (unreviewed entries).

Sub-pathway: 1-deoxy-D-xylulose 5-phosphate from D-glyceraldehyde 3-phosphate and pyruvate
Step 1 of 1: 1-deoxy-D-xylulose-5-phosphate synthase (EC 2.2.1.7). Genes: dxs (MTBBW1_80018, L0R421)
  D-glyceraldehyde 3-phosphate + pyruvate + H(+) = 1-deoxy-D-xylulose 5-phosphate + CO2 [RHEA:12605]
